DUMP biosynthesis in Paracoccidioides lutzii

Class: Pyrimidine metabolism. Proteins placed by automatic annotation (unreviewed entries).

Sub-pathway: dUMP from dCTP (dUTP route)
Step 2 of 2: dUTP diphosphatase (EC 3.6.1.23). Genes: PAAG_05611 (C1H4B8)
  dUTP + H2O = dUMP + diphosphate + H(+) [RHEA:10248]
